# K4AWU1
Organism: Solanum lycopersicum

Receptors in cell-cell communication lists:
1. Bti9: listed by PlantPhoneDB; from orthologs
2. K4B9X5: listed by PlantPhoneDB; from orthologs